Organism: Solanum tuberosum
Source: MapMan bin assignment (Mercator4 v7, UniTato)

Genes assigned to this bin (2):
- Soltu.DM.04G035000
- Soltu.DM.07G008820

MapMan bin: Nutrient uptake > phosphorus assimilation > phosphate homeostasis > phosphate exporter *(ERD1)
Identifier: 25.3.3.3
Parent bin: Nutrient uptake > phosphorus assimilation > phosphate homeostasis
